Pathway: Phenylalanine, tyrosine and tryptophan biosynthesis - Baumannia cicadellinicola Hc (Homalodisca coagulata)
KEGG pathway bci00400
Organism: Baumannia cicadellinicola Hc (Homalodisca coagulata) (Prokaryotes > Bacteria > other Gammaproteobacteria > Palibaumannia)
Derived from the reference map by orthology, which does not show that the pathway is active here.
Class: Metabolism > Amino acid metabolism

Shikimate pathway, phosphoenolpyruvate + erythrose-4P => chorismate (module M00022, complete in this genome):
(1) Phosphoenolpyruvate + D-Erythrose 4-phosphate => 2-Dehydro-3-deoxy-D-arabino-heptonate 7-phosphate. Phosphoenolpyruvate + D-Erythrose 4-phosphate + H2O <=> 2-Dehydro-3-deoxy-D-arabino-heptonate 7-phosphate + Orthophosphate (R01826, EC 2.5.1.54). Catalysed by 3-deoxy-7-phosphoheptulonate synthase: aroH (BCI_0191).
(2) 2-Dehydro-3-deoxy-D-arabino-heptonate 7-phosphate => 3-Dehydroquinate. 2-Dehydro-3-deoxy-D-arabino-heptonate 7-phosphate <=> 3-Dehydroquinate + Orthophosphate (R03083, EC 4.2.3.4). Catalysed by 3-dehydroquinate synthase: aroB (BCI_0023).
(3) 3-Dehydroquinate <=> 3-Dehydroshikimate. 3-Dehydroquinate <=> 3-Dehydroshikimate + H2O (R03084, EC 4.2.1.10). Catalysed by 3-dehydroquinate dehydratase II: aroQ (BCI_0050).
(4) 3-Dehydroshikimate <=> Shikimate. Shikimate + NADP+ <=> 3-Dehydroshikimate + NADPH + H+ (R02413, EC 1.1.1.25). Catalysed by shikimate dehydrogenase: aroE (BCI_0418).
(5) Shikimate => Shikimate 3-phosphate. ATP + Shikimate <=> ADP + Shikimate 3-phosphate (R02412, EC 2.7.1.71). Catalysed by shikimate kinase: aroK (BCI_0024).
(6) Shikimate 3-phosphate <=> 5-O-(1-Carboxyvinyl)-3-phosphoshikimate. Phosphoenolpyruvate + Shikimate 3-phosphate <=> Orthophosphate + 5-O-(1-Carboxyvinyl)-3-phosphoshikimate (R03460, EC 2.5.1.19). Catalysed by 3-phosphoshikimate 1-carboxyvinyltransferase: aroA (BCI_0253).
(7) 5-O-(1-Carboxyvinyl)-3-phosphoshikimate => Chorismate. 5-O-(1-Carboxyvinyl)-3-phosphoshikimate <=> Chorismate + Orthophosphate (R01714, EC 4.2.3.5). Catalysed by chorismate synthase: aroC (BCI_0361).

Further reactions:
  Phenylpyruvate <=> L-Phenylalanine. L-Phenylalanine + 2-Oxoglutarate <=> Phenylpyruvate + L-Glutamate (R00694, EC 2.6.1.1, 2.6.1.9). Catalysed by aspartate aminotransferase: aspC (BCI_0407); histidinol-phosphate aminotransferase: hisC (BCI_0403).
  3-(4-Hydroxyphenyl)pyruvate <=> L-Tyrosine. L-Tyrosine + 2-Oxoglutarate <=> 3-(4-Hydroxyphenyl)pyruvate + L-Glutamate (R00734, EC 2.6.1.1, 2.6.1.9). Catalysed by aspartate aminotransferase: aspC; histidinol-phosphate aminotransferase: hisC.

Modules complete in this genome:
  Shikimate pathway, phosphoenolpyruvate + erythrose-4P => chorismate (M00022)
